phaeogem Laminaria digitata MALE: sciadonate biosynthesis
Organism: Laminaria digitata
4 reactions and 28 genes.

1. RXN-16094
   malonyl-CoA + linoleoyl-CoA + H+ => (11Z,14Z)-3-oxoicosadienoyl-CoA + CO2 + CoA  (cytosol)
   Genes: (L_digitata_M_contig1278_2_1) or (L_digitata_M_contig1799_1_1) or (L_digitata_M_contig149279_1_1 and L_digitata_M_contig32887_3_1 and L_digitata_M_contig47096_1_1 and L_digitata_M_contig24280_1_1) or (L_digitata_M_contig100659_2_1 and L_digitata_M_contig34641_1_1 and L_digitata_M_contig44386_1_1) or (L_digitata_M_contig32689_1_1 and L_digitata_M_contig67072_2_1 and L_digitata_M_contig67072_1_1 and L_digitata_M_contig34641_1_1 and L_digitata_M_contig100659_2_1 and L_digitata_M_contig44386_1_1) or (L_digitata_M_contig8405_2_1) or (L_digitata_M_contig149279_1_1 and L_digitata_M_contig32887_3_1 and L_digitata_M_contig47096_1_1) or (L_digitata_M_contig67072_1_1 and L_digitata_M_contig67072_2_1 and L_digitata_M_contig32689_1_1) or (L_digitata_M_contig44386_1_1) or (L_digitata_M_contig4669_1_2) or (L_digitata_M_contig24280_1_1) or (L_digitata_M_contig32887_3_1 and L_digitata_M_contig47096_1_1) or (L_digitata_M_contig100659_2_1) or (L_digitata_M_contig2468_1_1) or (L_digitata_M_contig149279_1_1) or (L_digitata_M_contig2468_1_1 and L_digitata_M_contig1799_1_1) or (L_digitata_M_contig67072_1_1) or (L_digitata_M_contig32689_1_1) or (L_digitata_M_contig34641_1_1) or (L_digitata_M_contig70185_1_1) or (L_digitata_M_contig67072_2_1)

2. RXN-16095
   (11Z,14Z)-3-oxoicosadienoyl-CoA + NADPH + H+ => (3R,11Z,14Z)-3-hydroxyicosadienoyl-CoA + NADP+  (cytosol)
   Genes: (L_digitata_M_contig133_10_2) or (L_digitata_M_contig31575_1_1) or (L_digitata_M_contig31575_1_1 and L_digitata_M_contig9129_1_1) or (L_digitata_M_contig9129_1_1) or (L_digitata_M_contig137044_1_1 and L_digitata_M_contig102354_1_1) or (L_digitata_M_contig2715_2_2) or (L_digitata_M_contig52129_1_1)

3. RXN-16096
   (3R,11Z,14Z)-3-hydroxyicosadienoyl-CoA => (2E,11Z,14Z)-icosatrienoyl-CoA + H2O  (cytosol)
   Genes: (L_digitata_M_contig11946_1_1) or (L_digitata_M_contig61052_2_1) or (L_digitata_M_contig71218_1_1)

4. RXN-16097
   (2E,11Z,14Z)-icosatrienoyl-CoA + NADPH + H+ => (11Z,14Z)-icosadienoyl-CoA + NADP+  (cytosol)
   Genes: (L_digitata_M_contig60999_1_1) or (L_digitata_M_contig4433_1_1)